Peptidoglycan recycling in Oceanibaculum indicum P24

Class: Cell wall biogenesis. Proteins placed by automatic annotation (unreviewed entries).

Member: anhydro-N-acetylmuramic acid kinase (EC 2.7.1.170). Genes: anmK (P24_00855, K2J6Z2)
  1,6-anhydro-N-acetyl-beta-muramate + ATP + H2O = N-acetyl-D-muramate 6-phosphate + ADP + H(+) [RHEA:24952]
